TCA cycle in Profundibacter amoris BAR1

Genome GCF_003544895.1 (Alphaproteobacteria); 11 of 16 orthologous groups present.

- GltA, Citrate synthase (COG0372; EC 2.3.3.16): BAR1_RS03750 (WP_118941779.1, 377 aa), BAR1_RS09945 (WP_118942877.1, 431 aa)
- AcnA, Aconitase A (COG1048; EC 4.2.1.3): BAR1_RS06140 (WP_118942208.1, 895 aa)
- Icd, Isocitrate dehydrogenase (COG0538; EC 1.1.1.42): BAR1_RS09290 (WP_118942763.1, 404 aa)
- LeuB, Isocitrate dehydrogenase (COG0473; EC 1.1.1.42): BAR1_RS00345 (WP_118941175.1, 368 aa)
- SucA, 2-oxoglutarate dehydrogenase complex, dehydrogenase (E1) component (COG0567; EC 1.2.4.2): BAR1_RS14440 (WP_118943675.1, 986 aa)
- SucD, Succinyl-CoA synthetase, alpha subunit (COG0074; EC 6.2.1.5): BAR1_RS14430 (WP_118943673.1, 293 aa)
- SucC, Succinyl-CoA synthetase, beta subunit (COG0045; EC 6.2.1.5): BAR1_RS14415 (WP_118943670.1, 397 aa)
- SdhA, Succinate dehydrogenase, flavoprotein subunit (COG1053; EC 1.3.5.1): BAR1_RS14360 (WP_118943659.1, 602 aa)
- SdhB/FrdB, Succinate dehydrogenase, Fe-S protein subunit (COG0479; EC 1.3.5.1): BAR1_RS14345 (WP_118943656.1, 259 aa)
- FumC, Fumarase hydratase, class II (COG0114; EC 4.2.1.2): BAR1_RS06755 (WP_118942314.1, 467 aa)
- Mdh, Malate dehydrogenase (COG0039; EC 1.1.1.37): BAR1_RS14405 (WP_118943668.1, 320 aa)
Not found in this genome: AcnB (COG1049), IcdM (COG2838), TtdA (COG1951), FumA (COG1838), AllD (COG2055)
